One subsystem of Photobacterium_phosphoreum_S19_bc15__testmultiplegenomes.RAST.fbamodel (TheMEMOLab/SalmonMicrobialGenomeAtlas_SMGA), a genome-scale metabolic model of Photobacterium phosphoreum: 81 reactions and 76 genes.
The model file names no subsystems; reactions are grouped by the subsystem or pathway that their identifiers have in BiGG, VMH, KEGG or MetaCyc, so a group may be only a fragment of its pathway.

1. ATP:AMP phosphotransferase, EC 2.7.4.3
   ATP + AMP + H+ ⇌ 2 ADP  (cytosol_0)
   Genes: Photobacterium_phosphoreum_S19_bc15__testmultiplegenomes.RAST.CDS.2517

2. ATP:sulfate adenylyltransferase, EC 2.7.7.4
   ATP + Sulfate ⇌ PPi + APS  (cytosol_0)
   Genes: Photobacterium_phosphoreum_S19_bc15__testmultiplegenomes.RAST.CDS.72 or Photobacterium_phosphoreum_S19_bc15__testmultiplegenomes.RAST.CDS.71

3. ATP:adenylylsulfate 3'-phosphotransferase, EC 2.7.1.25
   ATP + APS → ADP + 3-phosphoadenylylsulfate + H+  (cytosol_0)
   Genes: Photobacterium_phosphoreum_S19_bc15__testmultiplegenomes.RAST.CDS.69

4. XTP pyrophosphohydrolase, EC 3.6.1.-, 3.6.1.19, 3.6.1.66
   H2O + XTP → PPi + 2 H+ + XMP  (cytosol_0)
   Genes: Photobacterium_phosphoreum_S19_bc15__testmultiplegenomes.RAST.CDS.765

5. Xanthosine-5'-phosphate:L-glutamine amido-ligase (AMP-forming), EC 6.3.5.2
   H2O + ATP + L-Glutamine + XMP → PPi + AMP + L-Glutamate + 3 H+ + GMP  (cytosol_0)
   Genes: Photobacterium_phosphoreum_S19_bc15__testmultiplegenomes.RAST.CDS.2758 or Photobacterium_phosphoreum_S19_bc15__testmultiplegenomes.RAST.CDS.2758

6. inosine 5 phosphate NADP plus oxidoreductase aminating, EC 1.6.6.8, 1.7.1.7
   NADPH + 2 H+ + GMP → NADP + NH3 + IMP  (cytosol_0)
   Genes: Photobacterium_phosphoreum_S19_bc15__testmultiplegenomes.RAST.CDS.3708

7. IMP:L-aspartate ligase (GDP-forming), EC 6.3.4.4
   GTP + L-Aspartate + IMP → Phosphate + GDP + 2 H+ + Adenylosuccinate  (cytosol_0)
   Genes: Photobacterium_phosphoreum_S19_bc15__testmultiplegenomes.RAST.CDS.108 or Photobacterium_phosphoreum_S19_bc15__testmultiplegenomes.RAST.CDS.3759

8. N6 1 2 dicarboxyethylAMP AMP lyase fumarate forming, EC 4.3.2.2
   Adenylosuccinate ⇌ AMP + Fumarate  (cytosol_0)
   Genes: Photobacterium_phosphoreum_S19_bc15__testmultiplegenomes.RAST.CDS.1286 or Photobacterium_phosphoreum_S19_bc15__testmultiplegenomes.RAST.CDS.1286

9. 1 5 Phosphoribosyl 5 amino 4 N succinocarboxamide imidazole AMP lyase, EC 4.3.2.2
   SAICAR ⇌ H+ + Fumarate + AICAR  (cytosol_0)
   Genes: Photobacterium_phosphoreum_S19_bc15__testmultiplegenomes.RAST.CDS.1286

10. 1 5 Phosphoribosyl 5 amino 4 imidazolecarboxamide pyrophosphate phosphoribosyltransferase, EC 2.4.2.7
   PPi + H+ + AICAR ⇌ PRPP + 5-Amino-4-imidazolecarboxyamide  (cytosol_0)
   Genes: Photobacterium_phosphoreum_S19_bc15__testmultiplegenomes.RAST.CDS.2524

11. IMP diphosphate phospho D ribosyltransferase, EC 2.4.2.8
   PRPP + HYXN → PPi + H+ + IMP  (cytosol_0)
   Genes: Photobacterium_phosphoreum_S19_bc15__testmultiplegenomes.RAST.CDS.746

12. Inosine 5'-monophosphate phosphohydrolase, EC 3.1.3.5, 3.1.3.99
   H2O + IMP → Phosphate + Inosine  (cytosol_0)
   Genes: Photobacterium_phosphoreum_S19_bc15__testmultiplegenomes.RAST.CDS.845 or (Photobacterium_phosphoreum_S19_bc15__testmultiplegenomes.RAST.CDS.3311 or Photobacterium_phosphoreum_S19_bc15__testmultiplegenomes.RAST.CDS.1308 or Photobacterium_phosphoreum_S19_bc15__testmultiplegenomes.RAST.CDS.1025 or Photobacterium_phosphoreum_S19_bc15__testmultiplegenomes.RAST.CDS.4217) or (Photobacterium_phosphoreum_S19_bc15__testmultiplegenomes.RAST.CDS.845 or Photobacterium_phosphoreum_S19_bc15__testmultiplegenomes.RAST.CDS.397 or Photobacterium_phosphoreum_S19_bc15__testmultiplegenomes.RAST.CDS.2803)

13. inosine phosphate alpha D ribosyltransferase, EC 2.4.2.1, 2.4.2.15
   Phosphate + Inosine ⇌ HYXN + Ribose 1-phosphate  (cytosol_0)
   Genes: Photobacterium_phosphoreum_S19_bc15__testmultiplegenomes.RAST.CDS.1138 or Photobacterium_phosphoreum_S19_bc15__testmultiplegenomes.RAST.CDS.3364 or Photobacterium_phosphoreum_S19_bc15__testmultiplegenomes.RAST.CDS.2880

14. Inosine ribohydrolase, EC 3.2.2.1, 3.2.2.2, 3.2.2.8
   H2O + Inosine ⇌ D-Ribose + HYXN  (cytosol_0)
   Genes: Photobacterium_phosphoreum_S19_bc15__testmultiplegenomes.RAST.CDS.3940

15. Xanthosine ribohydrolase, EC 3.2.2.1, 3.2.2.8
   H2O + Xanthosine ⇌ D-Ribose + XAN  (cytosol_0)
   Genes: Photobacterium_phosphoreum_S19_bc15__testmultiplegenomes.RAST.CDS.3940

16. Guanosine ribohydrolase, EC 3.2.2.1, 3.2.2.8
   H2O + Guanosine ⇌ D-Ribose + Guanine  (cytosol_0)
   Genes: Photobacterium_phosphoreum_S19_bc15__testmultiplegenomes.RAST.CDS.3940

17. guanosine phosphate alpha D ribosyltransferase, EC 2.4.2.1, 2.4.2.15
   Phosphate + Guanosine ⇌ Guanine + Ribose 1-phosphate  (cytosol_0)
   Genes: Photobacterium_phosphoreum_S19_bc15__testmultiplegenomes.RAST.CDS.2880 or Photobacterium_phosphoreum_S19_bc15__testmultiplegenomes.RAST.CDS.3364 or Photobacterium_phosphoreum_S19_bc15__testmultiplegenomes.RAST.CDS.1138

18. GMP diphosphate 5 phospho alpha D ribosyltransferase, EC 2.4.2.22, 2.4.2.7, 2.4.2.8
   PRPP + Guanine → PPi + H+ + GMP  (cytosol_0)
   Genes: Photobacterium_phosphoreum_S19_bc15__testmultiplegenomes.RAST.CDS.746 or Photobacterium_phosphoreum_S19_bc15__testmultiplegenomes.RAST.CDS.2711

19. Guanosine 5'-monophosphate phosphohydrolase, EC 3.1.3.5
   H2O + GMP → Phosphate + Guanosine  (cytosol_0)
   Genes: Photobacterium_phosphoreum_S19_bc15__testmultiplegenomes.RAST.CDS.845 or (Photobacterium_phosphoreum_S19_bc15__testmultiplegenomes.RAST.CDS.3311 or Photobacterium_phosphoreum_S19_bc15__testmultiplegenomes.RAST.CDS.1308 or Photobacterium_phosphoreum_S19_bc15__testmultiplegenomes.RAST.CDS.1025 or Photobacterium_phosphoreum_S19_bc15__testmultiplegenomes.RAST.CDS.4217) or (Photobacterium_phosphoreum_S19_bc15__testmultiplegenomes.RAST.CDS.397 or Photobacterium_phosphoreum_S19_bc15__testmultiplegenomes.RAST.CDS.845 or Photobacterium_phosphoreum_S19_bc15__testmultiplegenomes.RAST.CDS.2803)

20. ATP guanosine 5 phosphotransferase, EC 2.7.1.73
   ATP + Guanosine → ADP + H+ + GMP  (cytosol_0)
   Genes: Photobacterium_phosphoreum_S19_bc15__testmultiplegenomes.RAST.CDS.2515 or Photobacterium_phosphoreum_S19_bc15__testmultiplegenomes.RAST.CDS.2002

21. ATP GMP phosphotransferase, EC 2.7.4.8
   ATP + H+ + GMP ⇌ ADP + GDP  (cytosol_0)
   Genes: Photobacterium_phosphoreum_S19_bc15__testmultiplegenomes.RAST.CDS.485

22. Deoxyguanosine:orthophosphate ribosyltransferase, EC 2.4.2.1, 2.4.2.4
   Phosphate + Deoxyguanosine ⇌ Guanine + deoxyribose-1-phosphate  (cytosol_0)
   Genes: Photobacterium_phosphoreum_S19_bc15__testmultiplegenomes.RAST.CDS.2880 or Photobacterium_phosphoreum_S19_bc15__testmultiplegenomes.RAST.CDS.3364 or Photobacterium_phosphoreum_S19_bc15__testmultiplegenomes.RAST.CDS.1138

23. Guanine aminohydrolase, EC 3.5.4.3
   H2O + H+ + Guanine → NH3 + XAN  (cytosol_0)
   Genes: Photobacterium_phosphoreum_S19_bc15__testmultiplegenomes.RAST.CDS.3476

24. XMP:pyrophosphate phosphoribosyltransferase, EC 2.4.2.22, 2.4.2.8
   PRPP + XAN → PPi + H+ + XMP  (cytosol_0)
   Genes: Photobacterium_phosphoreum_S19_bc15__testmultiplegenomes.RAST.CDS.2711

25. Xanthosine 5'-phosphate phosphohydrolase, EC 3.1.3.5
   H2O + XMP → Phosphate + Xanthosine  (cytosol_0)
   Genes: Photobacterium_phosphoreum_S19_bc15__testmultiplegenomes.RAST.CDS.845 or (Photobacterium_phosphoreum_S19_bc15__testmultiplegenomes.RAST.CDS.3311 or Photobacterium_phosphoreum_S19_bc15__testmultiplegenomes.RAST.CDS.4217 or Photobacterium_phosphoreum_S19_bc15__testmultiplegenomes.RAST.CDS.1025 or Photobacterium_phosphoreum_S19_bc15__testmultiplegenomes.RAST.CDS.1308) or (Photobacterium_phosphoreum_S19_bc15__testmultiplegenomes.RAST.CDS.397 or Photobacterium_phosphoreum_S19_bc15__testmultiplegenomes.RAST.CDS.845 or Photobacterium_phosphoreum_S19_bc15__testmultiplegenomes.RAST.CDS.2803)

26. Xanthosine:orthophosphate ribosyltransferase, EC 2.4.2.-, 2.4.2.1
   Phosphate + Xanthosine ⇌ XAN + Ribose 1-phosphate  (cytosol_0)
   Genes: Photobacterium_phosphoreum_S19_bc15__testmultiplegenomes.RAST.CDS.3364 or Photobacterium_phosphoreum_S19_bc15__testmultiplegenomes.RAST.CDS.2880 or Photobacterium_phosphoreum_S19_bc15__testmultiplegenomes.RAST.CDS.1138

27. Adenosine phosphate alpha D ribosyltransferase, EC 2.4.2.1
   Phosphate + Adenosine ⇌ Adenine + Ribose 1-phosphate  (cytosol_0)
   Genes: Photobacterium_phosphoreum_S19_bc15__testmultiplegenomes.RAST.CDS.1138 or Photobacterium_phosphoreum_S19_bc15__testmultiplegenomes.RAST.CDS.2880 or Photobacterium_phosphoreum_S19_bc15__testmultiplegenomes.RAST.CDS.3364

28. AMP diphosphate phospho D ribosyltransferase, EC 2.4.2.7, 2.4.2.8
   PRPP + Adenine → PPi + AMP + H+  (cytosol_0)
   Genes: Photobacterium_phosphoreum_S19_bc15__testmultiplegenomes.RAST.CDS.2524

29. Deoxyadenosine:orthophosphate ribosyltransferase, EC 2.4.2.1
   Phosphate + Deoxyadenosine ⇌ Adenine + deoxyribose-1-phosphate  (cytosol_0)
   Genes: Photobacterium_phosphoreum_S19_bc15__testmultiplegenomes.RAST.CDS.1138 or Photobacterium_phosphoreum_S19_bc15__testmultiplegenomes.RAST.CDS.3364 or Photobacterium_phosphoreum_S19_bc15__testmultiplegenomes.RAST.CDS.2880

30. Deoxyinosine:orthophosphate ribosyltransferase, EC 2.4.2.1, 2.4.2.4
   Phosphate + Deoxyinosine ⇌ HYXN + deoxyribose-1-phosphate  (cytosol_0)
   Genes: Photobacterium_phosphoreum_S19_bc15__testmultiplegenomes.RAST.CDS.1138 or Photobacterium_phosphoreum_S19_bc15__testmultiplegenomes.RAST.CDS.2880 or Photobacterium_phosphoreum_S19_bc15__testmultiplegenomes.RAST.CDS.3364

31. IMP:NAD+ oxidoreductase, EC 1.1.1.205
   H2O + NAD + IMP ⇌ NADH + H+ + XMP  (cytosol_0)
   Genes: Photobacterium_phosphoreum_S19_bc15__testmultiplegenomes.RAST.CDS.2759

32. ATP:inosine 5'-phosphotransferase, EC 2.7.1.73
   ATP + Inosine → ADP + H+ + IMP  (cytosol_0)
   Genes: Photobacterium_phosphoreum_S19_bc15__testmultiplegenomes.RAST.CDS.2002 or Photobacterium_phosphoreum_S19_bc15__testmultiplegenomes.RAST.CDS.2515

33. IMP 1,2-hydrolase (decyclizing), EC 2.1.2.3, 3.5.4.10
   H2O + IMP ⇌ FAICAR  (cytosol_0)
   Genes: Photobacterium_phosphoreum_S19_bc15__testmultiplegenomes.RAST.CDS.170

34. 10 Formyltetrahydrofolate 5 phosphoribosyl 5 amino 4 imidazolecarboxamide formyltransferase, EC 2.1.2.3
   10-Formyltetrahydrofolate + AICAR ⇌ Tetrahydrofolate + FAICAR  (cytosol_0)
   Genes: Photobacterium_phosphoreum_S19_bc15__testmultiplegenomes.RAST.CDS.170

35. 10 Formyltetrahydrofolate 5 phosphoribosylglycinamide formyltransferase, EC 2.1.2.2
   10-Formyltetrahydrofolate + GAR ⇌ H+ + Tetrahydrofolate + N-Formyl-GAR  (cytosol_0)
   Genes: Photobacterium_phosphoreum_S19_bc15__testmultiplegenomes.RAST.CDS.971

36. 5 Phosphoribosylformylglycinamide L glutamine amido ligase ADP forming, EC 6.3.5.3
   H2O + ATP + L-Glutamine + N-Formyl-GAR → ADP + Phosphate + L-Glutamate + H+ + 5'-Phosphoribosylformylglycinamidine  (cytosol_0)
   Genes: Photobacterium_phosphoreum_S19_bc15__testmultiplegenomes.RAST.CDS.2750 and Photobacterium_phosphoreum_S19_bc15__testmultiplegenomes.RAST.CDS.2750

37. 2 Formamido N1 5 phosphoribosylacetamidine cyclo ligase ADP forming, EC 6.3.3.1
   ATP + 5'-Phosphoribosylformylglycinamidine → ADP + Phosphate + H+ + AIR  (cytosol_0)
   Genes: Photobacterium_phosphoreum_S19_bc15__testmultiplegenomes.RAST.CDS.972

38. 5 amino 1 5 phospho D ribosylimidazole carbon dioxide ligase ADP forming, EC 6.3.4.18
   ATP + H2CO3 + AIR → ADP + Phosphate + H+ + 5-phosphoribosyl-5-carboxyaminoimidazole  (cytosol_0)
   Genes: Photobacterium_phosphoreum_S19_bc15__testmultiplegenomes.RAST.CDS.297

39. 5-carboxyamino-1-(5-phospho-D-ribosyl)imidazole carboxymutase, EC 5.4.99.18
   5-phosphoribosyl-5-carboxyaminoimidazole ⇌ 5'-Phosphoribosyl-4-carboxy-5-aminoimidazole  (cytosol_0)
   Genes: Photobacterium_phosphoreum_S19_bc15__testmultiplegenomes.RAST.CDS.296

40. 1 5 Phosphoribosyl 5 amino 4 carboxyimidazole L aspartate ligase ADP forming, EC 6.3.2.6
   ATP + L-Aspartate + 5'-Phosphoribosyl-4-carboxy-5-aminoimidazole → ADP + Phosphate + H+ + SAICAR  (cytosol_0)
   Genes: Photobacterium_phosphoreum_S19_bc15__testmultiplegenomes.RAST.CDS.1524

41. 5 phosphoribosylamine diphosphate phospho alpha D ribosyltransferase glutamate amidating, EC 2.4.2.14
   H2O + L-Glutamine + PRPP → PPi + L-Glutamate + H+ + 5-Phosphoribosylamine  (cytosol_0)
   Genes: Photobacterium_phosphoreum_S19_bc15__testmultiplegenomes.RAST.CDS.1159

42. 5-Phospho-D-ribosylamine:glycine ligase (ADP-forming), EC 6.3.4.13
   ATP + Glycine + 5-Phosphoribosylamine → ADP + Phosphate + H+ + GAR  (cytosol_0)
   Genes: Photobacterium_phosphoreum_S19_bc15__testmultiplegenomes.RAST.CDS.171

43. 2 Deoxyguanosine 5 triphosphate oxydized thioredoxin 2 oxidoreductase, EC 1.17.4.2
   GTP + trdrd → H2O + dGTP + trdox  (cytosol_0)
   Genes: Photobacterium_phosphoreum_S19_bc15__testmultiplegenomes.RAST.CDS.3825

44. dGTP pyruvate 2 O phosphotransferase, EC 2.7.1.40
   Pyruvate + dGTP ⇌ Phosphoenolpyruvate + H+ + dGDP  (cytosol_0)
   Genes: Photobacterium_phosphoreum_S19_bc15__testmultiplegenomes.RAST.CDS.4435 or Photobacterium_phosphoreum_S19_bc15__testmultiplegenomes.RAST.CDS.16 or Photobacterium_phosphoreum_S19_bc15__testmultiplegenomes.RAST.CDS.2327

45. dATP pyruvate 2 O phosphotransferase, EC 2.7.1.40
   Pyruvate + dATP ⇌ Phosphoenolpyruvate + H+ + dADP  (cytosol_0)
   Genes: Photobacterium_phosphoreum_S19_bc15__testmultiplegenomes.RAST.CDS.2327 or Photobacterium_phosphoreum_S19_bc15__testmultiplegenomes.RAST.CDS.16 or Photobacterium_phosphoreum_S19_bc15__testmultiplegenomes.RAST.CDS.4435

46. ATP dAMP phosphotransferase, EC 2.7.4.11, 2.7.4.3
   ATP + H+ + dAMP ⇌ ADP + dADP  (cytosol_0)
   Genes: Photobacterium_phosphoreum_S19_bc15__testmultiplegenomes.RAST.CDS.2517

47. ATP dADP phosphotransferase, EC 2.7.4.6
   ATP + dADP ⇌ ADP + dATP  (cytosol_0)
   Genes: Photobacterium_phosphoreum_S19_bc15__testmultiplegenomes.RAST.CDS.2771

48. ATP:(d)GMP phosphotransferase, EC 2.7.4.12, 2.7.4.8
   ATP + H+ + dGMP ⇌ ADP + dGDP  (cytosol_0)
   Genes: Photobacterium_phosphoreum_S19_bc15__testmultiplegenomes.RAST.CDS.485

49. ATP dGDP phosphotransferase, EC 2.7.4.6
   ATP + dGDP ⇌ ADP + dGTP  (cytosol_0)
   Genes: Photobacterium_phosphoreum_S19_bc15__testmultiplegenomes.RAST.CDS.2771

50. 2 Deoxyguanosine 5 triphosphate diphosphohydrolase, EC 3.6.1.-, 3.6.1.19
   H2O + dGTP → PPi + 2 H+ + dGMP  (cytosol_0)
   Genes: Photobacterium_phosphoreum_S19_bc15__testmultiplegenomes.RAST.CDS.838

51. 2'-Deoxyguanosine 5'-monophosphate phosphohydrolase, EC 3.1.3.5
   H2O + dGMP → Phosphate + Deoxyguanosine  (cytosol_0)
   Genes: (Photobacterium_phosphoreum_S19_bc15__testmultiplegenomes.RAST.CDS.845 or Photobacterium_phosphoreum_S19_bc15__testmultiplegenomes.RAST.CDS.397 or Photobacterium_phosphoreum_S19_bc15__testmultiplegenomes.RAST.CDS.2803) or Photobacterium_phosphoreum_S19_bc15__testmultiplegenomes.RAST.CDS.845 or (Photobacterium_phosphoreum_S19_bc15__testmultiplegenomes.RAST.CDS.3311 or Photobacterium_phosphoreum_S19_bc15__testmultiplegenomes.RAST.CDS.4217 or Photobacterium_phosphoreum_S19_bc15__testmultiplegenomes.RAST.CDS.1025 or Photobacterium_phosphoreum_S19_bc15__testmultiplegenomes.RAST.CDS.1308)

52. dGTP triphosphohydrolase, EC 3.1.5.1
   Triphosphate + Deoxyguanosine → H2O + dGTP  (cytosol_0)
   Genes: unknown gene

53. rxn04457
   5-Hydroxy-2-oxo-4-ureido-2,5-dihydro-1H-imidazole-5-carboxylate → CO2 + (R)-Allantoin  (cytosol_0)
   Genes: unknown gene

54. ATP GDP phosphotransferase, EC 2.7.4.6
   ATP + GDP ⇌ ADP + GTP  (cytosol_0)
   Genes: Photobacterium_phosphoreum_S19_bc15__testmultiplegenomes.RAST.CDS.2771

55. Adenosine 5'-monophosphate phosphohydrolase, EC 3.1.3.5
   H2O + AMP → Phosphate + Adenosine  (cytosol_0)
   Genes: Photobacterium_phosphoreum_S19_bc15__testmultiplegenomes.RAST.CDS.845 or (Photobacterium_phosphoreum_S19_bc15__testmultiplegenomes.RAST.CDS.1308 or Photobacterium_phosphoreum_S19_bc15__testmultiplegenomes.RAST.CDS.1025 or Photobacterium_phosphoreum_S19_bc15__testmultiplegenomes.RAST.CDS.4217 or Photobacterium_phosphoreum_S19_bc15__testmultiplegenomes.RAST.CDS.3311)

56. Adenosine aminohydrolase, EC 3.5.4.4
   H2O + H+ + Adenosine → NH3 + Inosine  (cytosol_0)
   Genes: Photobacterium_phosphoreum_S19_bc15__testmultiplegenomes.RAST.CDS.232

57. P1 P4 bis5 adenosyl tetraphosphate nucleotidebisphosphohydrolase, EC 3.6.1.41
   H2O + AppppA → 2 ADP  (cytosol_0)
   Genes: Photobacterium_phosphoreum_S19_bc15__testmultiplegenomes.RAST.CDS.43

58. ADPribose ribophosphohydrolase, EC 3.6.1.-, 3.6.1.13, 3.6.1.21
   H2O + ADPribose → AMP + 2 H+ + ribose-5-phosphate  (cytosol_0)
   Genes: Photobacterium_phosphoreum_S19_bc15__testmultiplegenomes.RAST.CDS.3038 or Photobacterium_phosphoreum_S19_bc15__testmultiplegenomes.RAST.CDS.4119 or Photobacterium_phosphoreum_S19_bc15__testmultiplegenomes.RAST.CDS.2706

59. 2 Deoxyadenosine 5 diphosphate oxidized thioredoxin 2 oxidoreductase, EC 1.17.4.1
   ADP + trdrd → H2O + dADP + trdox  (cytosol_0)
   Genes: (Photobacterium_phosphoreum_S19_bc15__testmultiplegenomes.RAST.CDS.1874 and Photobacterium_phosphoreum_S19_bc15__testmultiplegenomes.RAST.CDS.1873 and Photobacterium_phosphoreum_S19_bc15__testmultiplegenomes.RAST.CDS.1875) or Photobacterium_phosphoreum_S19_bc15__testmultiplegenomes.RAST.CDS.2363 or Photobacterium_phosphoreum_S19_bc15__testmultiplegenomes.RAST.CDS.2362

60. GTP pyruvate 2 O phosphotransferase, EC 2.7.1.40
   Pyruvate + GTP → GDP + Phosphoenolpyruvate + H+  (cytosol_0)
   Genes: Photobacterium_phosphoreum_S19_bc15__testmultiplegenomes.RAST.CDS.2327 or Photobacterium_phosphoreum_S19_bc15__testmultiplegenomes.RAST.CDS.16 or Photobacterium_phosphoreum_S19_bc15__testmultiplegenomes.RAST.CDS.4435

61. ATP GTP 3 diphosphotransferase, EC 2.7.6.5
   ATP + GTP → AMP + 2 H+ + Guanosine 5'-triphosphate,3'-diphosphate  (cytosol_0)
   Genes: Photobacterium_phosphoreum_S19_bc15__testmultiplegenomes.RAST.CDS.837 or Photobacterium_phosphoreum_S19_bc15__testmultiplegenomes.RAST.CDS.483 or Photobacterium_phosphoreum_S19_bc15__testmultiplegenomes.RAST.CDS.3177

62. Guanosine 3'-diphosphate 5'-triphosphate 5'-phosphohydrolase, EC 3.6.1.11, 3.6.1.40
   H2O + Guanosine 5'-triphosphate,3'-diphosphate → Phosphate + H+ + Guanosine 3',5'-bis(diphosphate)  (cytosol_0)
   Genes: Photobacterium_phosphoreum_S19_bc15__testmultiplegenomes.RAST.CDS.396 or Photobacterium_phosphoreum_S19_bc15__testmultiplegenomes.RAST.CDS.397

63. guanosine 3 5 bisdiphosphate 3 diphosphohydrolase, EC 3.1.7.2
   H2O + Guanosine 3',5'-bis(diphosphate) → PPi + GDP  (cytosol_0)
   Genes: Photobacterium_phosphoreum_S19_bc15__testmultiplegenomes.RAST.CDS.483

64. ATP diphosphate lyase cyclizing 3 5 cyclic AMP forming, EC 4.6.1.1
   ATP → PPi + H+ + cAMP  (cytosol_0)
   Genes: Photobacterium_phosphoreum_S19_bc15__testmultiplegenomes.RAST.CDS.259

65. Adenosine 3',5'-phosphate 5'-nucleotidohydrolase, EC 3.1.4.17, 3.1.4.53
   H2O + cAMP ⇌ AMP + H+  (cytosol_0)
   Genes: Photobacterium_phosphoreum_S19_bc15__testmultiplegenomes.RAST.CDS.1194 or Photobacterium_phosphoreum_S19_bc15__testmultiplegenomes.RAST.CDS.3036

66. Urea amidohydrolase, EC 3.5.1.5
   H2O + 2 H+ + Urea → CO2 + 2 NH3  (cytosol_0)
   Genes: (Photobacterium_phosphoreum_S19_bc15__testmultiplegenomes.RAST.CDS.1245 and Photobacterium_phosphoreum_S19_bc15__testmultiplegenomes.RAST.CDS.1243 and Photobacterium_phosphoreum_S19_bc15__testmultiplegenomes.RAST.CDS.1239 and Photobacterium_phosphoreum_S19_bc15__testmultiplegenomes.RAST.CDS.1246) or ((Photobacterium_phosphoreum_S19_bc15__testmultiplegenomes.RAST.CDS.1242 or Photobacterium_phosphoreum_S19_bc15__testmultiplegenomes.RAST.CDS.3071 or Photobacterium_phosphoreum_S19_bc15__testmultiplegenomes.RAST.CDS.3072) and (Photobacterium_phosphoreum_S19_bc15__testmultiplegenomes.RAST.CDS.3074 or Photobacterium_phosphoreum_S19_bc15__testmultiplegenomes.RAST.CDS.1240) and Photobacterium_phosphoreum_S19_bc15__testmultiplegenomes.RAST.CDS.1241)

67. 2',3'-Cyclic AMP 3'-nucleotidohydrolase, EC 3.1.4.16
   H2O + 2',3'-Cyclic AMP → H+ + 3'-AMP  (cytosol_0)
   Genes: Photobacterium_phosphoreum_S19_bc15__testmultiplegenomes.RAST.CDS.1308 or Photobacterium_phosphoreum_S19_bc15__testmultiplegenomes.RAST.CDS.74

68. 2',3'-Cyclic GMP 3'-nucleotidohydrolase, EC 3.1.4.16
   H2O + 2',3'-Cyclic GMP → H+ + Gp  (cytosol_0)
   Genes: Photobacterium_phosphoreum_S19_bc15__testmultiplegenomes.RAST.CDS.1308 or Photobacterium_phosphoreum_S19_bc15__testmultiplegenomes.RAST.CDS.74

69. GTP phosphohydrolase (vesicle-releasing), EC 3.6.1.15, 3.6.1.5, 3.6.5.1
   H2O + GTP → Phosphate + GDP + H+  (cytosol_0)
   Genes: Photobacterium_phosphoreum_S19_bc15__testmultiplegenomes.RAST.CDS.120

70. 2'-Deoxyadenosine 5'-monophosphate phosphohydrolase, EC 3.1.3.5
   H2O + dAMP → Phosphate + Deoxyadenosine  (cytosol_0)
   Genes: (Photobacterium_phosphoreum_S19_bc15__testmultiplegenomes.RAST.CDS.3311 or Photobacterium_phosphoreum_S19_bc15__testmultiplegenomes.RAST.CDS.4217 or Photobacterium_phosphoreum_S19_bc15__testmultiplegenomes.RAST.CDS.1025 or Photobacterium_phosphoreum_S19_bc15__testmultiplegenomes.RAST.CDS.1308) or Photobacterium_phosphoreum_S19_bc15__testmultiplegenomes.RAST.CDS.845 or (Photobacterium_phosphoreum_S19_bc15__testmultiplegenomes.RAST.CDS.397 or Photobacterium_phosphoreum_S19_bc15__testmultiplegenomes.RAST.CDS.845 or Photobacterium_phosphoreum_S19_bc15__testmultiplegenomes.RAST.CDS.2803)

71. Deoxyadenosine aminohydrolase, EC 3.5.4.4
   H2O + H+ + Deoxyadenosine → NH3 + Deoxyinosine  (cytosol_0)
   Genes: Photobacterium_phosphoreum_S19_bc15__testmultiplegenomes.RAST.CDS.232

72. GTP diphosphohydrolase diphosphate forming, EC 3.6.1.19, 3.6.1.8
   H2O + GTP → PPi + 2 H+ + GMP  (cytosol_0)
   Genes: Photobacterium_phosphoreum_S19_bc15__testmultiplegenomes.RAST.CDS.838

73. 2 Deoxyguanosine 5 diphosphate oxidized thioredoxin 2 oxidoreductase, EC 1.17.4.1
   GDP + trdrd → H2O + dGDP + trdox  (cytosol_0)
   Genes: (Photobacterium_phosphoreum_S19_bc15__testmultiplegenomes.RAST.CDS.1873 and Photobacterium_phosphoreum_S19_bc15__testmultiplegenomes.RAST.CDS.1874 and Photobacterium_phosphoreum_S19_bc15__testmultiplegenomes.RAST.CDS.1875) or Photobacterium_phosphoreum_S19_bc15__testmultiplegenomes.RAST.CDS.399 or Photobacterium_phosphoreum_S19_bc15__testmultiplegenomes.RAST.CDS.2363 or Photobacterium_phosphoreum_S19_bc15__testmultiplegenomes.RAST.CDS.2362

74. ATP:carbamate phosphotransferase, EC 2.7.2.2
   ATP + CO2 + NH3 ⇌ ADP + 2 H+ + Carbamoylphosphate  (cytosol_0)
   Genes: Photobacterium_phosphoreum_S19_bc15__testmultiplegenomes.RAST.CDS.3022

75. ATP diphosphohydrolase diphosphate forming, EC 3.6.1.8
   H2O + ATP → PPi + AMP + 2 H+  (cytosol_0)
   Genes: Photobacterium_phosphoreum_S19_bc15__testmultiplegenomes.RAST.CDS.838

76. ATP dIDP phosphotransferase, EC 2.7.4.6
   ATP + dIDP ⇌ ADP + dITP  (cytosol_0)
   Genes: Photobacterium_phosphoreum_S19_bc15__testmultiplegenomes.RAST.CDS.2771

77. 2'-Deoxyinosine-5'-triphosphate pyrophosphohydrolase, EC 3.6.1.-, 3.6.1.19
   H2O + dITP → PPi + 2 H+ + dIMP  (cytosol_0)
   Genes: Photobacterium_phosphoreum_S19_bc15__testmultiplegenomes.RAST.CDS.765

78. 2 Deoxyadenosine 5 triphosphate oxydized thioredoxin 2 oxidoreductase, EC 1.17.4.2
   ATP + trdrd → H2O + dATP + trdox  (cytosol_0)
   Genes: Photobacterium_phosphoreum_S19_bc15__testmultiplegenomes.RAST.CDS.3825

79. Inosine 5'-triphosphate pyrophosphohydrolase, EC 3.6.1.-, 3.6.1.19, 3.6.1.8
   H2O + ITP → PPi + 2 H+ + IMP  (cytosol_0)
   Genes: Photobacterium_phosphoreum_S19_bc15__testmultiplegenomes.RAST.CDS.765

80. ATP IDP phosphotransferase, EC 2.7.4.6
   ATP + IDP ⇌ ADP + ITP  (cytosol_0)
   Genes: Photobacterium_phosphoreum_S19_bc15__testmultiplegenomes.RAST.CDS.2771

81. ITP phosphohydrolase, EC 3.6.1.-, 3.6.1.15, 3.6.1.5
   H2O + ITP → Phosphate + H+ + IDP  (cytosol_0)
   Genes: Photobacterium_phosphoreum_S19_bc15__testmultiplegenomes.RAST.CDS.2868

Subsystem: Purine metabolism